# Sesquiterpenoid and triterpenoid biosynthesis - Paraburkholderia fungorum
KEGG pathway bfn00909
Organism: Paraburkholderia fungorum (Prokaryotes > Bacteria > Betaproteobacteria > Paraburkholderia)
Derived from the reference map by orthology, which does not show that the pathway is active here.
Class: Metabolism > Metabolism of terpenoids and polyketides

Sesquiterpenoids (C15 terpenoids) are a group of terpenoids consisting of three isoprene units. They are derive from farnesyl diphosphate (FPP) and can be cyclized to produce various skeletal structures. Sesquiterpenoid biosynthesis begins with the loss of diphosphate from FPP under the action of sesquiterpene synthesis enzymes, generating an allylic cation that is highly susceptible to intramolecular attacks. Cyclization of the farnesyl cation may take place onto either of the remaining double bonds with the result that 6-, 10-, or 11-membered rings may be formed. Many sesquiterpenoids have been isolated from plants, fungi, marine organisms, and Streptomyces species. This map shows a few examples of acyclic and cyclic sesquiterpenoids.

Reactions:
trans,trans-Farnesyl diphosphate => Presqualene diphosphate. 2 trans,trans-Farnesyl diphosphate <=> Diphosphate + Presqualene diphosphate (R00702, EC 2.5.1.21). Catalysed by farnesyl-diphosphate farnesyltransferase: OI25_6198.
Presqualene diphosphate => Squalene. Presqualene diphosphate + NADPH + H+ <=> Diphosphate + Squalene + NADP+ (R02872, EC 2.5.1.21). Catalysed by farnesyl-diphosphate farnesyltransferase: OI25_6198.
Squalene <=> Diploptene (R07322, EC 5.4.99.17). Catalysed by squalene-hopene/tetraprenyl-beta-curcumene cyclase: shc (OI25_5474).
Squalene => Diplopterol. Squalene + H2O <=> Diplopterol (R07323, EC 4.2.1.129). Catalysed by squalene-hopene/tetraprenyl-beta-curcumene cyclase: shc.
